Organism: Rhodoferax lacus. Proteins placed by automatic annotation (unreviewed entries).

Member: magnesium chelatase (EC 6.6.1.1). Genes: bchI (DIC66_11300, A0A3E1RDG5)
  protoporphyrin IX + Mg(2+) + ATP + H2O = Mg-protoporphyrin IX + ADP + phosphate + 3 H(+) [RHEA:13961]
Other members. Genes: bchZ (DIC66_11055, A0A3E1RCC6), bchY (DIC66_11050, A0A3E1RCC7)

Pathway: bacteriochlorophyll biosynthesis (porphyrin-containing compound metabolism) in Rhodoferax lacus.
